Gluconeogenesis in Puniceicoccus CR14

Genome GCF_033100135.1 (Verrucomicrobiota); 3 of 6 orthologous groups present.

- PpsA, Phosphoenolpyruvate synthase/pyruvate phosphate dikinase (COG0574; EC 2.7.9.1;EC 2.7.9.2): RZN69_RS13355 (WP_317831565.1, 910 aa)
  pyruvate + phosphate + ATP = phosphoenolpyruvate + AMP + diphosphate + H(+); pyruvate + ATP + H2O = phosphoenolpyruvate + AMP + phosphate + 2 H(+)
- PckG, Phosphoenolpyruvate carboxykinase, GTP-dependent (COG1274; EC 4.1.1.32): RZN69_RS13780 (WP_317831676.1, 604 aa)
  oxaloacetate + GTP = phosphoenolpyruvate + GDP + CO2
- SuhB, Archaeal fructose-1,6-bisphosphatase (COG0483; EC 3.1.3.11): RZN69_RS00245 (WP_317833980.1, 253 aa), RZN69_RS06720 (WP_317835306.1, 252 aa), RZN69_RS07035 (WP_317835372.1, 282 aa)
  beta-D-fructose 1,6-bisphosphate + H2O = beta-D-fructose 6-phosphate + phosphate
Not found in this genome: PckA (COG1866), Fbp (COG0158), FbpC (COG3855)
